Organism: Psychromicrobium silvestre. Proteins placed by automatic annotation (unreviewed entries).

Sub-pathway: L-alanine and anthranilate from L-kynurenine
Step 1 of 1: kynureninase (EC 3.7.1.3). Genes: kynU (FHU41_000466, A0A7Y9LRH1)
  3-hydroxy-L-kynurenine + H2O = 3-hydroxyanthranilate + L-alanine + H(+) [RHEA:25143]
  L-kynurenine + H2O = anthranilate + L-alanine + H(+) [RHEA:16813]

Pathway: L-kynurenine degradation (amino-acid degradation) in Psychromicrobium silvestre.
